Oxidoreductases: acting on the CH-NH2 group of donors (EC 1.4) in the metabolic network seed_Opt158879_1 of Staphylococcus aureus (strain N315)

- L-glutamate:ferredoxin oxidoreductase (transaminating) (rxn12822): 2-oxoglutarate + 2 a reduced ferredoxin [iron-sulfur] cluster + L-glutamine <=> 2 an oxidized ferredoxin [iron-sulfur] cluster + 2 L-glutamate [cytoplasm]. Genes: peg.2333. EC 1.4.7.1
- L-Glutamate:NADP+ oxidoreductase (transaminating) (rxn00085): NADP(+) + 2 L-glutamate <=> 2-oxoglutarate + NADPH + H(+) + L-glutamine [cytoplasm]. Genes: peg.443 and peg.444. EC 1.4.1.13
- glycine:lipoylprotein oxidoreductase (decarboxylating and acceptor-aminomethylating) (rxn06377): glycine + Lipoylprotein => CO2 + S Aminomethyldihydrolipoylprotein [cytoplasm]. Genes: peg.1410 and peg.1411. EC 1.4.4.2
- L-glutamate:NAD+ oxidoreductase (deaminating) (rxn00182): NADH + 2-oxoglutarate + H(+) + NH4(+) <=> NAD(+) + L-glutamate + H2O [cytoplasm]. Genes: peg.841. EC 1.4.1.3, 1.4.1.2
- L-Alanine:NAD+ oxidoreductase (deaminating) (rxn00278): L-alanine + NAD(+) + H2O <=> NADH + H(+) + pyruvate + NH4(+) [cytoplasm]. Genes: peg.1315 or peg.1581. EC 1.4.1.1
- L-aspartate:NADP+ oxidoreductase (deaminating) (rxn05117): L-aspartate + NADP(+) => Iminoaspartate + NADPH + H(+) [cytoplasm]. EC 1.4.1.21
